A KEGG organism pathway
Organism: Pukyongia salina (Prokaryotes > Bacteria > Bacteroidota > Pukyongia)
Projected from a reference pathway through KEGG orthologs, so not all of it need apply to this organism.
Only part of this genome's gene assignments is listed here.

Reaction sequence 1 (genes listed for only part of it)
(1) Geranylgeranyl diphosphate => Prephytoene diphosphate. 2 Geranylgeranyl diphosphate <=> Diphosphate + Prephytoene diphosphate (R02065, EC 2.5.1.32). Catalysed by 15-cis-phytoene synthase: C5O00_10055.
(2) Prephytoene diphosphate => 15-cis-Phytoene. Prephytoene diphosphate <=> Diphosphate + 15-cis-Phytoene (R04218, EC 2.5.1.32). Catalysed by 15-cis-phytoene synthase: C5O00_10055.
(3) 15-cis-Phytoene => 15,9'-dicis-Phytofluene. Reaction R09653.
(4) 15,9'-dicis-Phytofluene => 9,15,9'-tricis-zeta-Carotene. Reaction R09654.
(5) 9,15,9'-tricis-zeta-Carotene => 9,9'-dicis-zeta-Carotene. Reaction R09655.
(6) 9,9'-dicis-zeta-Carotene => 7,9,9'-tricis-Neurosporene. Reaction R09656.
(7) 7,9,9'-tricis-Neurosporene => 7,9,7',9'-tetracis-Lycopene. Reaction R09658.
(8) 7,9,7',9'-tetracis-Lycopene => Lycopene. Reaction R07512.
(9) From the product of step 2: 15-cis-Phytoene => all-trans-Phytofluene. 15-cis-Phytoene + Acceptor <=> all-trans-Phytofluene + Reduced acceptor (R09692, EC 1.3.99.28, 1.3.99.29, 1.3.99.31). Catalysed by phytoene desaturase: C5O00_10060.
(10) all-trans-Phytofluene => all-trans-zeta-Carotene. all-trans-Phytofluene + Acceptor <=> all-trans-zeta-Carotene + Reduced acceptor (R04787, EC 1.3.99.28, 1.3.99.29, 1.3.99.31). Catalysed by phytoene desaturase: C5O00_10060.
(11) all-trans-zeta-Carotene => all-trans-Neurosporene. all-trans-zeta-Carotene + Reduced acceptor + Oxygen <=> all-trans-Neurosporene + 2 H2O + Acceptor (R04798, EC 1.3.99.26, 1.3.99.28, 1.3.99.31). Catalysed by phytoene desaturase: C5O00_10060.
(12) all-trans-Neurosporene => Lycopene. all-trans-Neurosporene + Reduced acceptor + Oxygen <=> Lycopene + Acceptor + 2 H2O (R04800, EC 1.3.99.26, 1.3.99.31). Catalysed by phytoene desaturase: C5O00_10060.

Further reactions
- Prephytoene diphosphate => 15-cis-Phytoene. Prephytoene diphosphate <=> all-trans-Phytoene + Diphosphate (R07270, EC 2.5.1.32). Catalysed by 15-cis-phytoene synthase: C5O00_10055.

The pathway described above: Carotenoid biosynthesis - Pukyongia salina
KEGG pathway aue00906
Class: Metabolism > Metabolism of terpenoids and polyketides

Modules complete in this genome
- Lycopene biosynthesis, geranylgeranyl-PP => lycopene (M00097)
